A KEGG organism pathway
Organism: Populus euphratica (Euphrates poplar) (Eukaryotes > Plants > Eudicots > Willow family)
Projected from a reference pathway through KEGG orthologs, so not all of it need apply to this organism.

Reaction sequence 1 (genes listed for only part of it):
Step 1: (9Z,12Z,15Z)-Octadecatrienoic acid => 13(S)-HPOT. (9Z,12Z,15Z)-Octadecatrienoic acid + Oxygen <=> 13(S)-HPOT (R07869, EC 1.13.11.12). Catalysed by lipoxygenase: 105134952, 105134953, 105133968, 105114480, 105137488, 105138627, 105141868, 105133430, 105137846, 105129345.
Step 2: 13(S)-HPOT => (9Z,15Z)-(13S)-12,13-Epoxyoctadeca-9,11,15-trienoic acid. 13(S)-HPOT <=> (9Z,15Z)-(13S)-12,13-Epoxyoctadeca-9,11,15-trienoic acid + H2O (R07863, EC 4.2.1.92). Catalysed by hydroperoxide dehydratase: 105130311, 105134758, 105134759, 105120671.
Step 3: (9Z,15Z)-(13S)-12,13-Epoxyoctadeca-9,11,15-trienoic acid <=> (9S,13S,15Z)-12-Oxophyto-10,15-dienoate (R03402, EC 5.3.99.6). Catalysed by allene oxide cyclase: 105123352, 105123721, 105110920.
Step 4: (9S,13S,15Z)-12-Oxophyto-10,15-dienoate => (9S,13S,15Z)-12-Oxo-10,11-dihydrophyto-15-enoate. (9S,13S,15Z)-12-Oxo-10,11-dihydrophyto-15-enoate + NADP+ <=> (9S,13S,15Z)-12-Oxophyto-10,15-dienoate + NADPH + H+ (R03401, EC 1.3.1.42). Catalysed by 12-oxophytodienoic acid reductase: OPR3 (105140731), 105111688, 105111689, 105114666.
Step 5: (9S,13S,15Z)-12-Oxo-10,11-dihydrophyto-15-enoate => OPC8-CoA. ATP + (9S,13S,15Z)-12-Oxo-10,11-dihydrophyto-15-enoate + CoA <=> AMP + Diphosphate + OPC8-CoA (R07887, EC 6.2.1.-). Catalysed by OPC-8:0 CoA ligase 1: 105120055, 105132878, 105137269, 105130694, 105125535.
Step 6: OPC8-CoA => trans-2-Enoyl-OPC8-CoA. OPC8-CoA + FAD <=> trans-2-Enoyl-OPC8-CoA + FADH2 (R07888, EC 1.3.3.6). Catalysed by acyl-CoA oxidase: 105109616, 105111166, 105121926, 105124445, 105134647, 105109123, ACX1 (105130890), 105117665, 105117670, 105130263.
Step 7: trans-2-Enoyl-OPC8-CoA => 3-Oxo-OPC8-CoA. 3-Hydroxy-OPC8-CoA <=> trans-2-Enoyl-OPC8-CoA + H2O (R07889, EC 4.2.1.17). Catalysed by enoyl-CoA hydratase/3-hydroxyacyl-CoA dehydrogenase: AIM1 (105142449), 105110534, 105115105. Alternatively: 3-Hydroxy-OPC8-CoA + NAD+ <=> 3-Oxo-OPC8-CoA + NADH + H+ (R07890, EC 1.1.1.211, 1.1.1.35). Catalysed by enoyl-CoA hydratase/3-hydroxyacyl-CoA dehydrogenase: AIM1, 105110534, 105115105.
Step 8: 3-Oxo-OPC8-CoA => OPC6-CoA. OPC6-CoA + Acetyl-CoA <=> CoA + 3-Oxo-OPC8-CoA (R07891, EC 2.3.1.16). Catalysed by acetyl-CoA acyltransferase 1: 105109242, 105109243, 105122972, 105132579, 105112837.
Step 9: OPC6-CoA => trans-2-Enoyl-OPC6-CoA. OPC6-CoA + FAD <=> trans-2-Enoyl-OPC6-CoA + FADH2 (R07892, EC 1.3.3.6). Catalysed by acyl-CoA oxidase: 105109616, 105111166, 105121926, 105124445, 105134647, 105109123, ACX1, 105117665, 105117670, 105130263.
Step 10: trans-2-Enoyl-OPC6-CoA => 3-Oxo-OPC6-CoA. 3-Hydroxy-OPC6-CoA <=> trans-2-Enoyl-OPC6-CoA + H2O (R07893, EC 4.2.1.17). Catalysed by enoyl-CoA hydratase/3-hydroxyacyl-CoA dehydrogenase: AIM1, 105110534, 105115105. Alternatively: 3-Hydroxy-OPC6-CoA + NAD+ <=> 3-Oxo-OPC6-CoA + NADH + H+ (R07894, EC 1.1.1.211, 1.1.1.35). Catalysed by enoyl-CoA hydratase/3-hydroxyacyl-CoA dehydrogenase: AIM1, 105110534, 105115105.
Step 11: 3-Oxo-OPC6-CoA => OPC4-CoA. OPC4-CoA + Acetyl-CoA <=> CoA + 3-Oxo-OPC6-CoA (R07895, EC 2.3.1.16). Catalysed by acetyl-CoA acyltransferase 1: 105109242, 105109243, 105122972, 105132579, 105112837.
Step 12: OPC4-CoA => trans-2-Enoyl-OPC4-CoA. OPC4-CoA + FAD <=> trans-2-Enoyl-OPC4-CoA + FADH2 (R07896, EC 1.3.3.6). Catalysed by acyl-CoA oxidase: 105109616, 105111166, 105121926, 105124445, 105134647, 105109123, ACX1, 105117665, 105117670, 105130263.
Step 13: trans-2-Enoyl-OPC4-CoA => 3-Oxo-OPC4-CoA. 3-Hydroxy-OPC4-CoA <=> trans-2-Enoyl-OPC4-CoA + H2O (R07897, EC 4.2.1.17). Catalysed by enoyl-CoA hydratase/3-hydroxyacyl-CoA dehydrogenase: AIM1, 105110534, 105115105. Alternatively: 3-Hydroxy-OPC4-CoA + NAD+ <=> 3-Oxo-OPC4-CoA + NADH + H+ (R07898, EC 1.1.1.211, 1.1.1.35). Catalysed by enoyl-CoA hydratase/3-hydroxyacyl-CoA dehydrogenase: AIM1, 105110534, 105115105.
Step 14: 3-Oxo-OPC4-CoA => (+)-7-Isojasmonic acid CoA. (+)-7-Isojasmonic acid CoA + Acetyl-CoA <=> CoA + 3-Oxo-OPC4-CoA (R07899, EC 2.3.1.16). Catalysed by acetyl-CoA acyltransferase 1: 105109242, 105109243, 105122972, 105132579, 105112837.
Step 15: (+)-7-Isojasmonic acid CoA => (+)-7-Isojasmonic acid. Reaction R07902. No gene is listed for this step.

Further reactions:
  (9Z,12Z,15Z)-Octadecatrienoic acid => 9(S)-HPOT. (9Z,12Z,15Z)-Octadecatrienoic acid + Oxygen <=> 9(S)-HPOT (R07864, EC 1.13.11.12). Catalysed by lipoxygenase: 105134952, 105134953, 105133968, 105114480, 105137488, 105138627, 105141868, 105133430, 105137846, 105129345.
  9(S)-HPOT => 9,10-EOT. 9(S)-HPOT <=> 9,10-EOT + H2O (R07865, EC 4.2.1.92). Catalysed by hydroperoxide dehydratase: 105130311, 105134758, 105134759, 105120671.
  9(S)-HPOT => 3,6-Nonadienal + 9-Oxononanoic acid. 9(S)-HPOT <=> 9-Oxononanoic acid + 3,6-Nonadienal (R07868). Catalysed by hydroperoxide lyase: HPL1 (105141673).
  (9Z,12Z,15Z)-Octadecatrienoic acid => 2(R)-HPOT. (9Z,12Z,15Z)-Octadecatrienoic acid + Oxygen <=> 2(R)-HPOT (R12775, EC 1.13.11.92). Catalysed by fatty acid alpha-dioxygenase: 105135771, DOX1 (105122604).
  13(S)-HPOT => 3-Hexenal + 12-Oxo-9(Z)-dodecenoic acid. 13(S)-HPOT <=> 12-Oxo-9(Z)-dodecenoic acid + 3-Hexenal (R07870). Catalysed by hydroperoxide lyase: HPL1.
  3-Hexenal => 3-Hexenol. 3-Hexenal + NADH + H+ <=> 3-Hexenol + NAD+ (R10783, EC 1.1.1.1). Catalysed by alcohol dehydrogenase class-P: ADH1 (105127698), 105124594, 105124595, 105124596, 105124665, 105124689, 105131178.
  9-Hydroxy-12-oxo-10(E),15(Z)-octadecadienoic acid => 9-Hydroxy-12-oxo-15(Z)-octadecenoic acid. 9-Hydroxy-12-oxo-10(E),15(Z)-octadecadienoic acid + NADPH + H+ <=> 9-Hydroxy-12-oxo-15(Z)-octadecenoic acid + NADP+ (R12141, EC 1.3.1.-). Catalysed by chloroplastic oxoene reductase: 105117518, 105135050, 105111793, 105109941.
  (-)-Jasmonic acid => Methyl jasmonate. S-Adenosyl-L-methionine + (-)-Jasmonic acid <=> S-Adenosyl-L-homocysteine + Methyl jasmonate (R05759, EC 2.1.1.141). Catalysed by jasmonate O-methyltransferase: JMT (105142728), 105131305.
  Phosphatidylcholine => (9Z,12Z,15Z)-Octadecatrienoic acid. Phosphatidylcholine + H2O <=> 1-Acyl-sn-glycero-3-phosphocholine + (9Z,12Z,15Z)-Octadecatrienoic acid (R07859, EC 3.1.1.4). Catalysed by secretory phospholipase A2: 105122592, 105120991; TAG lipase / steryl ester hydrolase / phospholipase A2 / LPA acyltransferase: 105131728, SDP1-LIKE (105127632).
  Phosphatidylcholine => (9Z,12Z,15Z)-Octadecatrienoic acid. Phosphatidylcholine + H2O <=> 2-Acyl-sn-glycero-3-phosphocholine + (9Z,12Z,15Z)-Octadecatrienoic acid (R07860, EC 3.1.1.32). Catalysed by phospholipase A1: 105131040, 105131058, DAD1 (105120725); phospholipase A1: 105107838, 105108655, LCAT3 (105112823).

Name of this pathway: alpha-Linolenic acid metabolism - Populus euphratica (Euphrates poplar)
KEGG pathway peu00592
Class: Metabolism > Lipid metabolism

Modules complete in this genome:
  Jasmonic acid biosynthesis (M00113)
